Organism: Gossypium hirsutum
Source: MapMan bin assignment (PLAZA 5.0)

Genes assigned to this bin (8):
Gohir.A10G117300, Gohir.D10G149800, Gohir.A02G034900, Gohir.D02G041700, Gohir.A11G125800, Gohir.D08G072000, Gohir.A08G063400, Gohir.D11G131200

MapMan bin: Redox homeostasis > tocopherol biosynthesis > MPBQ-methyltransferase (VTE3)
Identifier: 10.6.4
Parent bin: Redox homeostasis > tocopherol biosynthesis
